Pathway: Lysine degradation - Sphingomonas sanguinis
KEGG pathway ssag00310
Organism: Sphingomonas sanguinis (Prokaryotes > Bacteria > Alphaproteobacteria > Sphingomonas)
Derived from the reference map by orthology, which does not show that the pathway is active here.
Class: Metabolism > Amino acid metabolism

## Reactions
5-Oxopentanoate <=> Glutarate. 5-Oxopentanoate + NAD+ + H2O <=> Glutarate + NADH + H+ (R02401, EC 1.2.1.20). Catalysed by succinate-semialdehyde dehydrogenase / glutarate-semialdehyde dehydrogenase: KV697_03620.
Glutarate => Glutaryl-CoA. Glutarate + Succinyl-CoA <=> Glutaryl-CoA + Succinate (R13035, EC 2.8.3.-). Catalysed by glutaryl-CoA transferase: KV697_18600.
Glutaryl-CoA => Crotonoyl-CoA. Glutaryl-CoA + Electron-transferring flavoprotein <=> Crotonoyl-CoA + Reduced electron-transferring flavoprotein + CO2 (R02488, EC 1.3.8.6). Catalysed by glutaryl-CoA dehydrogenase: KV697_18605.
Crotonoyl-CoA => (S)-3-Hydroxybutanoyl-CoA. (S)-3-Hydroxybutanoyl-CoA <=> Crotonoyl-CoA + H2O (R03026, EC 4.2.1.17). Catalysed by enoyl-CoA hydratase: KV697_08215.
Acetoacetyl-CoA => Acetyl-CoA. 2 Acetyl-CoA <=> CoA + Acetoacetyl-CoA (R00238, EC 2.3.1.9). Catalysed by acetyl-CoA C-acetyltransferase: KV697_08195, KV697_16545.
Delta1-Piperideine-2-carboxylate => L-Pipecolate. L-Pipecolate + NADP+ <=> Delta1-Piperideine-2-carboxylate + NADPH + H+ (R02203, EC 1.5.1.21). Catalysed by delta1-piperideine-2-carboxylate reductase: KV697_02975.
[Dihydrolipoyllysine-residue succinyltransferase] S-glutaryldihydrolipoyllysine => Glutaryl-CoA. Glutaryl-CoA + Enzyme N6-(dihydrolipoyl)lysine <=> CoA + [Dihydrolipoyllysine-residue succinyltransferase] S-glutaryldihydrolipoyllysine (R02571, EC 2.3.1.61). Catalysed by 2-oxoglutarate dehydrogenase E2 component (dihydrolipoamide succinyltransferase): odhB (KV697_07805).
Enzyme N6-(dihydrolipoyl)lysine => Enzyme N6-(lipoyl)lysine. Enzyme N6-(dihydrolipoyl)lysine + NAD+ <=> Enzyme N6-(lipoyl)lysine + NADH + H+ (R07618, EC 1.8.1.4). Catalysed by dihydrolipoyl dehydrogenase: lpdA (KV697_05815), lpdA (KV697_07800).
